S-adenosyl-L-methionine biosynthesis in Bifidobacterium cuniculi

Class: Amino-acid biosynthesis. Proteins placed by automatic annotation (unreviewed entries).

Sub-pathway: S-adenosyl-L-methionine from L-methionine
Step 1 of 1: methionine adenosyltransferase (EC 2.5.1.6). Genes: metK (BCUN_1298, A0A087AX30)
  L-methionine + ATP + H2O = S-adenosyl-L-methionine + phosphate + diphosphate [RHEA:21080]
